Organism: Vespertiliibacter pulmonis. Proteins placed by automatic annotation (unreviewed entries).

Sub-pathway: ADP-L-glycero-beta-D-manno-heptose from D-glycero-beta-D-manno-heptose 7-phosphate
Step 1 of 4: D-glycero-beta-D-manno-heptose-7-phosphate kinase (EC 2.7.1.167); D-glycero-beta-D-manno-heptose 1-phosphate adenylyltransferase (EC 2.7.7.70). Genes: hldE (EDC46_0050, A0A3N4VRE1)
  D-glycero-beta-D-manno-heptose 7-phosphate + ATP = D-glycero-beta-D-manno-heptose 1,7-bisphosphate + ADP + H(+) [RHEA:27473]
  D-glycero-beta-D-manno-heptose 1-phosphate + ATP + H(+) = ADP-D-glycero-beta-D-manno-heptose + diphosphate [RHEA:27465]
Step 4 of 4: ADP-glyceromanno-heptose 6-epimerase (EC 5.1.3.20). Genes: hldD (EDC46_1571, A0A3N4VLT6)
  ADP-D-glycero-beta-D-manno-heptose = ADP-L-glycero-beta-D-manno-heptose [RHEA:17577]

Pathway: ADP-L-glycero-beta-D-manno-heptose biosynthesis (nucleotide-sugar biosynthesis) in Vespertiliibacter pulmonis.
